UDP-alpha-D-glucuronate biosynthesis in Acinetobacter calcoaceticus

Class: Nucleotide-sugar biosynthesis. Proteins placed by automatic annotation (unreviewed entries).

Sub-pathway: UDP-alpha-D-glucuronate from UDP-alpha-D-glucose
Step 1 of 1: UDP-glucose 6-dehydrogenase (EC 1.1.1.22). Genes: EC844_11851 (A0A4R1XQX1)
  UDP-alpha-D-glucose + 2 NAD(+) + H2O = UDP-alpha-D-glucuronate + 2 NADH + 3 H(+) [RHEA:23596]
